Organism: Eucalyptus grandis
Source: MapMan bin assignment (PLAZA 5.0)

Purine transporter (3):
- Eucgr.A00710
- LOC104426197 (adenine/guanine permease AZG2)
- Eucgr.J00134

Transporter (9):
LOC104426293, LOC104415739, LOC104447763, LOC104432918, LOC104418651, LOC104421261, LOC104424728, LOC104418384, LOC104440892

MapMan bin: Solute transport > carrier-mediated transport > APC superfamily > NCS-2 family
Identifier: 24.2.3.3
Parent bin: Solute transport > carrier-mediated transport > APC superfamily
Child terms with annotated genes: Solute transport > carrier-mediated transport > APC superfamily > NCS-2 family > purine transporter (AZG) (3); Solute transport > carrier-mediated transport > APC superfamily > NCS-2 family > solute transporter (NAT) (9)
